LPS lipid A biosynthesis in Brevundimonas halotolerans

Class: Bacterial outer membrane biogenesis. Proteins placed by automatic annotation (unreviewed entries).

Member: glucosamine-1-phosphate N-acetyltransferase (EC 2.3.1.157); UDP-N-acetylglucosamine diphosphorylase (EC 2.7.7.23). Genes: glmU (FHS65_000019, A0A7W9E5Y7)
  alpha-D-glucosamine 1-phosphate + acetyl-CoA = N-acetyl-alpha-D-glucosamine 1-phosphate + CoA + H(+) [RHEA:13725]
  N-acetyl-alpha-D-glucosamine 1-phosphate + UTP + H(+) = UDP-N-acetyl-alpha-D-glucosamine + diphosphate [RHEA:13509]
Member: UDP-3-O-(3-hydroxymyristoyl)glucosamine N-acyltransferase (EC 2.3.1.191). Genes: lpxD (FHS65_000470, A0A7W9E5V8)
  a UDP-3-O-[(3R)-3-hydroxyacyl]-alpha-D-glucosamine + a (3R)-hydroxyacyl-[ACP] = a UDP-2-N,3-O-bis[(3R)-3-hydroxyacyl]-alpha-D-glucosamine + holo-[ACP] + H(+) [RHEA:53836]
